Organism: Miscanthus sinensis
Source: MsinensisCyc enzyme list, placed on PMN pathways by enzyme name (computationally predicted pathway/genome database)

Reactions in order:
1. delphinidin-3-O-β-D-glucoside + malonyl-CoA => delphinidin 3-O-(6''-O-malonyl)-β-glucoside + coenzyme A (EC 2.3.1.171)
   enzyme: delphinidin 3-O-glucoside 6\"-O-malonyltransferase, encoded by MisinT126100, Misin10G021500, Misin09G025600
2. UDP-α-D-glucose + delphinidin 3-O-(6''-O-malonyl)-β-glucoside => delphinidin-3-O-(6''-O-malonyl)-β-glucoside-3'-O-β-glucoside + UDP + H+ (EC 2.4.1.249)
   no enzyme is linked to this step in the database
3. UDP-α-D-glucose + delphinidin-3-O-(6''-O-malonyl)-β-glucoside-3'-O-β-glucoside => ternatin C5 + UDP + H+ (EC 2.4.1.249)
   no enzyme is linked to this step in the database

Genes (3): MisinT126100, Misin10G021500, Misin09G025600

Pathway name: ternatin C5 biosynthesis

Identifier: PWY-5295
Pathway class: Anthocyanin Biosynthesis
Linked pathways: delphinidin-3-O-β-D-glucoside -> anthocyanin biosynthesis (delphinidin 3-O-glucoside)
Expected taxonomic range: Magnoliopsida
Expected taxonomic range: Magnoliopsida
References: PMID 8991946, 12482461, 9834153, 14568080, 8588867, 16887235, 12481098, 12857844

Summary (from the reference record of this pathway):
General background: Ternatins are a group of 15 polyacetylated delphinidin glucosides that confer blue color to the petals of butterfly pea (Clitoria ternatea). The general structure of ternatins consists of malonylated delphinidin 3,3',5'-triglucosides having 3',5'-side chains with alternating D-glucose and p-coumaric acid units of varying lengths [PMID 8991946] [PMID 12482461]. Ternatins are categorized into three major groups, the A, B and D series that are characterized by either two D-glucose attached to the 3' and 5' position of the B-ring (A-series), a D-glucose and an acylated (p-coumaric acid) glucose chain (B-series) or two acylated glucose units (D-series) affixed to this position [PMID 9834153]. The variation of flower color depends on the chemical composition of the involved anthocyanins. Blue flower color changes to red-purple flowers in the Labiatae (compare shisonin biosynthesis, salvianin biosynthesis) when the backbone structure (peonidin to pelargonidin) and the length of acylated glucoside chains change. Similar to this blue flower color of butterfly-pea changes to other hues, such as mauve and white because of the lack of ternatins that contain acylated glucose units and an overall decreased content of anthocyanins [PMID 14568080]. There is some confusion in the literature with regard to the general compound name since ternatin is also commonly used to refer to a flavone (ternatin) that has been isolated from Egletes viscosa of the sunflower family [PMID 8588867] in contrast to the same named anthocyanidin compound (this pathway) isolated from species of the bean family. Ternatins are usually very stable in aqueous solutions. Because of this stability the flower pigment is traditionally utilized in Southeast Asia as food colorant [PMID 9834153] [PMID 8991946]. About the pathway: The simplest ternatin is ternatin C5 (this pathway) that is the starting point for the formation of the most complex ternatin, i.e. ternatin A1 and its intermediates. Ternatin A1 is formed through a series of acylation (four steps) and glucosylation (four steps) starting with the acylation with p-coumaric acid of ternatin C5 [PMID 9834153]. However, the actual sequence and corresponding enzymes of this pathway remain to be characterized. It has been proposed that the biosynthesis of ternatin C5 may occur by acylation with malonic acid of preternatin C5. Preternatins are triglucosylated delphinidins bearing no alphatic or aromatic acyl groups [PMID 9834153]. However, it could be shown that the malonation of delphinidin 3-O-glucoside catalyzed by the anthocyanidin 3-O-glucoside-6''-O-malonyltransferase (3MAT) precedes the 3' and 5'-O-glucosylation of the B-ring [PMID 16887235]. Other 3MAT's isolated from species of the Compositae [PMID 12481098] have been shown to have high affinities for delphinidin 3-O-glucoside although their malonylated products are not found in this species. The characteristic glucosylation pattern of ternatins, the 3,3',5'-triglucosylated delphinidin is formed by the catalytic activity of 3' and 5'-position specific glucosyltransferases thought to be involved in the early biosynthetic pathway of ternatins following the 6''-O-malonysation of the delphinidin 3-O-glucoside. A 3'-O-specific glucosyltransferase has also been isolated from Gentiana [PMID 12857844] involved in the formation of gentiodelphin that differs from ternatin e.g. by attached caffeic acid units instead of p-coumaric acid units.
